16bestgem Ascophyllum nodosum MALE: dicranin biosynthesis
Organism: Ascophyllum nodosum
4 reactions and 3 genes.

1. RXN-11680
   a [glycerolipid]-linoleate + dioxygen + 2 a ferrocytochrome b5 + 2 H+ => a [glycerolipid]-γ-linolenate + 2 a ferricytochrome b5 + 2 H2O  (cytosol)
   Genes: (A_nodosum_M_contig423_12_2) or (A_nodosum_M_contig1018_20_2) or (A_nodosum_M_contig3661_2_7)

2. RXN-11681
   2 H+ + a [glycerolipid]-γ-linolenate + dioxygen + 2 a ferrocytochrome b5 => a [glycerolipid]-((9Z,12Z)-octadecadien-6-ynoate + 2 H2O + 2 a ferricytochrome b5  (cytosol)
   Genes: (A_nodosum_M_contig1018_20_2) or (A_nodosum_M_contig423_12_2) or (A_nodosum_M_contig3661_2_7)

3. α-linolenate Δ6-desaturase (RXN-8347)
   a [glycerolipid]-α-linolenate + dioxygen + 2 a ferrocytochrome b5 + 2 H+ => a [glycerolipid]-stearidonate + 2 a ferricytochrome b5 + 2 H2O  (cytosol)
   Genes: (A_nodosum_M_contig3661_2_7) or (A_nodosum_M_contig1018_20_2) or (A_nodosum_M_contig423_12_2)

4. RXN-11682
   a [glycerolipid]-stearidonate + 2 a ferrocytochrome b5 + dioxygen + 2 H+ => 2 H2O + a [glycerolipid]-dicranin + 2 a ferricytochrome b5  (cytosol)
   Genes: (A_nodosum_M_contig423_12_2) or (A_nodosum_M_contig1018_20_2) or (A_nodosum_M_contig3661_2_7)

Genes: A_nodosum_M_contig423_12_2, A_nodosum_M_contig1018_20_2, A_nodosum_M_contig3661_2_7